# Solute transport > carrier-mediated transport > ZIP family > metal cation transporter (IAR)

Organism: Oryza alta
Source: MapMan bin assignment (PLAZA 5.0)

Genes assigned to this bin (2):
- GWHGAZTO048899
- GWHGAZTO095522

Identifier: 24.2.11.3
Parent bin: Solute transport > carrier-mediated transport > ZIP family
